UDP-N-acetyl-alpha-D-glucosamine biosynthesis in Ascobolus immersus RN42

Class: Nucleotide-sugar biosynthesis. Proteins placed by automatic annotation (unreviewed entries).

Sub-pathway: N-acetyl-alpha-D-glucosamine 1-phosphate from alpha-D-glucosamine 6-phosphate (route I)
Step 1 of 2: glucosamine-phosphate N-acetyltransferase (EC 2.3.1.4). Genes: BJ508DRAFT_356811 (A0A3N4IQN8)
  D-glucosamine 6-phosphate + acetyl-CoA = N-acetyl-D-glucosamine 6-phosphate + CoA + H(+) [RHEA:10292]
Step 2 of 2: phosphoacetylglucosamine mutase (EC 5.4.2.3). Genes: BJ508DRAFT_419335 (A0A3N4HSS1)
  N-acetyl-alpha-D-glucosamine 1-phosphate = N-acetyl-D-glucosamine 6-phosphate [RHEA:23804]

Sub-pathway: alpha-D-glucosamine 6-phosphate from D-fructose 6-phosphate
Step 1 of 1: glutamine--fructose-6-phosphate transaminase (isomerizing) (EC 2.6.1.16). Genes: BJ508DRAFT_304853 (A0A3N4ID15)
  D-fructose 6-phosphate + L-glutamine = D-glucosamine 6-phosphate + L-glutamate [RHEA:13237]

Not placed at a step:
Other members. Genes: BJ508DRAFT_324674 (A0A3N4IBB8)
